Peptidoglycan biosynthesis - Microcella daejeonensis
KEGG pathway mdb00550
Organism: Microcella daejeonensis (Prokaryotes > Bacteria > Actinomycetota > Microcella)
Genes are placed on KEGG's reference pathway by orthology. The organism may not use every step.
Class: Metabolism > Glycan biosynthesis and metabolism

## Reactions
- UDP-N-acetyl-alpha-D-glucosamine => UDP-N-acetyl-3-(1-carboxyvinyl)-D-glucosamine. Phosphoenolpyruvate + UDP-N-acetyl-alpha-D-glucosamine <=> UDP-N-acetyl-3-(1-carboxyvinyl)-D-glucosamine + Orthophosphate (R00660, EC 2.5.1.7). Catalysed by UDP-N-acetylglucosamine 1-carboxyvinyltransferase: murA (OVN18_01345).
- UDP-N-acetyl-3-(1-carboxyvinyl)-D-glucosamine => UDP-N-acetylmuramate. UDP-N-acetylmuramate + NAD+ <=> UDP-N-acetyl-3-(1-carboxyvinyl)-D-glucosamine + NADH + H+ (R03191, EC 1.3.1.98). Catalysed by UDP-N-acetylmuramate dehydrogenase: OVN18_03255.
- UDP-N-acetylmuramate => UDP-N-acetylmuramoyl-L-alanine. ATP + UDP-N-acetylmuramate + L-Alanine <=> ADP + Orthophosphate + UDP-N-acetylmuramoyl-L-alanine (R03193, EC 6.3.2.8). Catalysed by UDP-N-acetylmuramate--alanine ligase: murC (OVN18_12615).
- UDP-N-acetylmuramoyl-L-alanine => UDP-N-acetylmuramoyl-L-alanyl-D-glutamate. ATP + UDP-N-acetylmuramoyl-L-alanine + D-Glutamate <=> ADP + Orthophosphate + UDP-N-acetylmuramoyl-L-alanyl-D-glutamate (R02783, EC 6.3.2.9). Catalysed by UDP-N-acetylmuramoylalanine--D-glutamate ligase: murD (OVN18_12630).
- UDP-N-acetylmuramoyl-L-alanyl-gamma-D-glutamyl-L-lysine + D-Alanyl-D-alanine => UDPMurNAc(oyl-L-Ala-D-gamma-Glu-L-Lys-D-Ala-D-Ala). ATP + UDP-N-acetylmuramoyl-L-alanyl-gamma-D-glutamyl-L-lysine + D-Alanyl-D-alanine <=> ADP + Orthophosphate + UDPMurNAc(oyl-L-Ala-D-gamma-Glu-L-Lys-D-Ala-D-Ala) (R04573, EC 6.3.2.10). Catalysed by UDP-N-acetylmuramoyl-tripeptide--D-alanyl-D-alanine ligase: OVN18_01325.
- UDPMurNAc(oyl-L-Ala-D-gamma-Glu-L-Lys-D-Ala-D-Ala) + di-trans,poly-cis-Undecaprenyl phosphate => MurAc(oyl-L-Ala-D-gamma-Glu-L-Lys-D-Ala-D-Ala)-diphospho-undecaprenol. UDPMurNAc(oyl-L-Ala-D-gamma-Glu-L-Lys-D-Ala-D-Ala) + di-trans,poly-cis-Undecaprenyl phosphate <=> UMP + MurAc(oyl-L-Ala-D-gamma-Glu-L-Lys-D-Ala-D-Ala)-diphospho-undecaprenol (R05629, EC 2.7.8.13). Catalysed by phospho-N-acetylmuramoyl-pentapeptide-transferase: mraY (OVN18_12635).
- MurAc(oyl-L-Ala-D-gamma-Glu-L-Lys-D-Ala-D-Ala)-diphospho-undecaprenol => Undecaprenyl-diphospho-N-acetylmuramoyl-(N-acetylglucosamine)-L-alanyl-gamma-D-glutamyl-L-lysyl-D-alanyl-D-alanine. MurAc(oyl-L-Ala-D-gamma-Glu-L-Lys-D-Ala-D-Ala)-diphospho-undecaprenol + UDP-N-acetyl-alpha-D-glucosamine <=> Undecaprenyl-diphospho-N-acetylmuramoyl-(N-acetylglucosamine)-L-alanyl-gamma-D-glutamyl-L-lysyl-D-alanyl-D-alanine + UDP (R05662, EC 2.4.1.227). Catalysed by UDP-N-acetylglucosamine--N-acetylmuramyl-(pentapeptide) pyrophosphoryl-undecaprenol N-acetylglucosamine transferase: murG (OVN18_12620).
- UDP-N-acetylmuramoyl-L-alanyl-D-glutamate => UDP-N-acetylmuramoyl-L-alanyl-gamma-D-glutamyl-meso-2,6-diaminopimelate. ATP + UDP-N-acetylmuramoyl-L-alanyl-D-glutamate + meso-2,6-Diaminoheptanedioate <=> ADP + Orthophosphate + UDP-N-acetylmuramoyl-L-alanyl-gamma-D-glutamyl-meso-2,6-diaminopimelate (R02788, EC 6.3.2.13). Catalysed by UDP-N-acetylmuramoyl-L-alanyl-D-glutamate--2,6-diaminopimelate ligase: OVN18_12645.
- UDP-N-acetylmuramoyl-L-alanyl-gamma-D-glutamyl-meso-2,6-diaminopimelate + D-Alanyl-D-alanine => UDP-N-acetylmuramoyl-L-alanyl-D-glutamyl-6-carboxy-L-lysyl-D-alanyl-D-alanine. ATP + UDP-N-acetylmuramoyl-L-alanyl-gamma-D-glutamyl-meso-2,6-diaminopimelate + D-Alanyl-D-alanine <=> ADP + Orthophosphate + UDP-N-acetylmuramoyl-L-alanyl-D-glutamyl-6-carboxy-L-lysyl-D-alanyl-D-alanine (R04617, EC 6.3.2.10). Catalysed by UDP-N-acetylmuramoyl-tripeptide--D-alanyl-D-alanine ligase: OVN18_01325.
- UDP-N-acetylmuramoyl-L-alanyl-D-glutamyl-6-carboxy-L-lysyl-D-alanyl-D-alanine + di-trans,poly-cis-Undecaprenyl phosphate => Undecaprenyl-diphospho-N-acetylmuramoyl-L-alanyl-D-glutamyl-meso-2,6-diaminopimeloyl-D-alanyl-D-alanine. UDP-N-acetylmuramoyl-L-alanyl-D-glutamyl-6-carboxy-L-lysyl-D-alanyl-D-alanine + di-trans,poly-cis-Undecaprenyl phosphate <=> UMP + Undecaprenyl-diphospho-N-acetylmuramoyl-L-alanyl-D-glutamyl-meso-2,6-diaminopimeloyl-D-alanyl-D-alanine (R05630, EC 2.7.8.13). Catalysed by phospho-N-acetylmuramoyl-pentapeptide-transferase: mraY.
- Undecaprenyl-diphospho-N-acetylmuramoyl-L-alanyl-D-glutamyl-meso-2,6-diaminopimeloyl-D-alanyl-D-alanine => Undecaprenyl-diphospho-N-acetylmuramoyl-(N-acetylglucosamine)-L-alanyl-D-glutamyl-meso-2,6-diaminopimeloyl-D-alanyl-D-alanine. Undecaprenyl-diphospho-N-acetylmuramoyl-L-alanyl-D-glutamyl-meso-2,6-diaminopimeloyl-D-alanyl-D-alanine + UDP-N-acetyl-alpha-D-glucosamine <=> Undecaprenyl-diphospho-N-acetylmuramoyl-(N-acetylglucosamine)-L-alanyl-D-glutamyl-meso-2,6-diaminopimeloyl-D-alanyl-D-alanine + UDP (R05032, EC 2.4.1.227). Catalysed by UDP-N-acetylglucosamine--N-acetylmuramyl-(pentapeptide) pyrophosphoryl-undecaprenol N-acetylglucosamine transferase: murG.
- UDP-N-acetyl-3-(1-carboxyvinyl)-D-glucosamine => UDP-N-acetylmuramate. UDP-N-acetylmuramate + NADP+ <=> UDP-N-acetyl-3-(1-carboxyvinyl)-D-glucosamine + NADPH + H+ (R03192, EC 1.3.1.98). Catalysed by UDP-N-acetylmuramate dehydrogenase: OVN18_03255.
- D-Alanine <=> D-Alanyl-D-alanine. ATP + 2 D-Alanine <=> ADP + Orthophosphate + D-Alanyl-D-alanine (R01150, EC 6.3.2.4). Catalysed by D-alanine-D-alanine ligase: OVN18_01320, OVN18_04695.
- trans,trans-Farnesyl diphosphate => di-trans,poly-cis-Undecaprenyl diphosphate. trans,trans-Farnesyl diphosphate + 8 Isopentenyl diphosphate <=> di-trans,poly-cis-Undecaprenyl diphosphate + 8 Diphosphate (R06447, EC 2.5.1.31). Catalysed by undecaprenyl diphosphate synthase: OVN18_11060.
- di-trans,poly-cis-Undecaprenyl diphosphate => di-trans,poly-cis-Undecaprenyl phosphate. di-trans,poly-cis-Undecaprenyl diphosphate + H2O <=> di-trans,poly-cis-Undecaprenyl phosphate + Orthophosphate (R05627, EC 3.6.1.27). Catalysed by undecaprenyl-diphosphatase: OVN18_12290.

## Other genes on the map
- OVN18_12650: penicillin-binding protein 2 [K03587; EC 3.4.16.4]
- OVN18_04825: penicillin-binding protein 2 [K05364]
- OVN18_12195: hypothetical protein [K07258; EC 3.4.16.4]
- OVN18_02685: D-alanyl-D-alanine carboxypeptidase [K07259; EC 3.4.16.4, 3.4.21.-]
- OVN18_05935: M15 family metallopeptidase [K07260; EC 3.4.17.14]
